Carotenoid biosynthesis

Organism: Arabidopsis lyrata
Source: Plant Reactome R-ALY-1119449; GO: carotenoid biosynthetic process (GO:0016117)

Inferred computationally, by protein orthology, from the curated rice pathway; names of forms and residue numbers follow that pathway's proteins.

Parent pathway: Secondary metabolism

Steps, following the curated links (steps without a link are placed after those that make their inputs):

(1) Carotene 7,8-desaturase
Inputs: O2 + hydrogen donor + neurosporene
Outputs: hydrogen acceptor + trans-lycopene + H2O
Compartment: plastid stroma
Catalyst: LOC9320542, 9,9'-di-cis-zeta-carotene desaturase activity (EC 1.3.5.6)
Where:
  trans-lycopene = lycopene
Leads to: step 2

(2) trans-lycopene->gamma-carotene
Inputs: trans-lycopene
Outputs: gamma-carotene
Compartment: plastid stroma
Catalyst: LOC9318724
Leads to: step 3

(3) gamma-carotene->beta-carotene
Inputs: gamma-carotene
Outputs: beta-carotene
Compartment: plastid stroma
Catalyst: LOC9318724

(4) zeaxanthin+NAD(P)H+H++O2->antheraxanthin+NAD(P)++H2O
Inputs: zeaxanthin + NAD(P)H + O2 + H+
Outputs: antheraxanthin + NAD(P)+ + H2O
Compartment: plastid stroma
Where:
  NAD(P)H = any of NADH, NADPH
  NAD(P)+ = any of NAD+, NADP+
Leads to: step 5

(5) antheraxanthin+NAD(P)H+H++O2->violaxanthin+NAD(P)++H2O
Inputs: antheraxanthin + NAD(P)H + O2 + H+
Outputs: violaxanthin + NAD(P)+ + H2O
Compartment: plastid stroma
Catalyst: LOC9301107, zeaxanthin epoxidase activity (EC 1.14.15.21)
Where:
  violaxanthin = all-trans-violaxanthin
Leads to: step 6

(6) violaxanthin+L-ascorbate->antheraxanthin+L-dehydro-ascorbate+H2O
Inputs: violaxanthin + L-ascorbate
Outputs: antheraxanthin + L-dehydro-ascorbate + H2O
Compartment: plastid stroma
Catalyst: fgenesh2_kg.4__108__AT2G21860.1 [cytosol], violaxanthin de-epoxidase activity (EC 1.23.5.1)
Leads to: step 5

(7) Geranylgeranyl-diphosphate geranylgeranyltransferase
Inputs: 2 geranylgeranyl diphosphate
Outputs: prephytoene diphosphate + PPi
Compartment: plastid stroma
Catalyst: LOC9307825, 15-cis-phytoene synthase activity
Where:
  geranylgeranyl diphosphate = 2-trans,6-trans,10-trans-geranylgeranyl diphosphate
  prephytoene diphosphate = (1R,2R,3R)-prephytoene diphosphate
Leads to: step 8

(8) prephytoene diphosphate->phytoene+diphosphate
Inputs: prephytoene diphosphate
Outputs: phytoene + PPi
Compartment: plastid stroma
Catalyst: LOC9307825, 15-cis-phytoene synthase activity
Where:
  phytoene = all-trans-phytoene

(9) delta-carotene->alpha-carotene
Inputs: delta-carotene
Outputs: alpha-carotene
Compartment: plastid stroma
Catalyst: LOC9318724

(10) zeinoxanthin+NADPH+O2->lutein+NADP++H2O
Inputs: zeinoxanthin + O2 + NADPH
Outputs: lutein + H2O + NADP+
Compartment: plastid stroma
Catalyst: fgenesh2_kg.5__1680__AT3G53130.1

Members (6): LOC9301107, LOC9307825, LOC9318724, LOC9320542, fgenesh2_kg.4__108__AT2G21860.1, fgenesh2_kg.5__1680__AT3G53130.1